Ribosome - Yersinia frederiksenii
KEGG pathway yfr03010
Organism: Yersinia frederiksenii (Prokaryotes > Bacteria > Enterobacteria > Yersinia)
The steps and any description are KEGG's general ones. This genome's genes are matched to them by orthology.
Class: Genetic Information Processing > Translation

[Genes]
AW19_2231: 16S ribosomal RNA [K01977]
AW19_2891: 16S ribosomal RNA [K01977]
AW19_2931: 16S ribosomal RNA [K01977]
AW19_3071: 16S ribosomal RNA [K01977]
AW19_3238: 16S ribosomal RNA [K01977]
AW19_3578: 16S ribosomal RNA [K01977]
AW19_63: 16S ribosomal RNA [K01977]
AW19_2228: 23S ribosomal RNA [K01980]
AW19_2888: 23S ribosomal RNA [K01980]
AW19_2929: 23S ribosomal RNA [K01980]
AW19_3068: 23S ribosomal RNA [K01980]
AW19_3235: 23S ribosomal RNA [K01980]
AW19_3581: 23S ribosomal RNA [K01980]
AW19_66: 23S ribosomal RNA [K01980]
AW19_2227: 5S ribosomal RNA [K01985]
AW19_2885: 5S ribosomal RNA [K01985]
AW19_2887: 5S ribosomal RNA [K01985]
AW19_2928: 5S ribosomal RNA [K01985]
AW19_3067: 5S ribosomal RNA [K01985]
AW19_3234: 5S ribosomal RNA [K01985]
AW19_3582: 5S ribosomal RNA [K01985]
AW19_67: 5S ribosomal RNA [K01985]
rpsA (AW19_1691): ribosomal protein S1 [K02945]
rpsB (AW19_2266): ribosomal protein S2 [K02967]
rpsC (AW19_3542): ribosomal protein S3 [K02982]
rpsD (AW19_3560): ribosomal protein S4 [K02986]
rpsE (AW19_3553): ribosomal protein S5 [K02988]
rpsF (AW19_3766): ribosomal protein S6 [K02990]
rpsG (AW19_3530): ribosomal protein S7 [K02992]
rpsH (AW19_3550): 30S ribosomal protein S8 [K02994]
rpsI (AW19_2758): 30S ribosomal protein S9 [K02996]
rpsJ (AW19_3535): ribosomal protein S10 [K02946]
rpsK (AW19_3559): 30S ribosomal protein S11 [K02948]
rpsL (AW19_3529): ribosomal protein S12 [K02950]
rpsM (AW19_3558): 30S ribosomal protein S13 [K02952]
AW19_3549: ribosomal S14p/S29e family protein [K02954]
rpsO (AW19_3815): ribosomal protein S15 [K02956]
rpsP (AW19_48): ribosomal protein S16 [K02959]
rpsQ (AW19_3545): 30S ribosomal protein S17 [K02961]
rpsR (AW19_3768): ribosomal protein S18 [K02963]
rpsS (AW19_3540): ribosomal protein S19 [K02965]
rpsT (AW19_3956): ribosomal protein S20 [K02968]
rpsU (AW19_2684): ribosomal protein S21 [K02970]
rplA (AW19_2912): ribosomal protein L1 [K02863]
rplB (AW19_3539): ribosomal protein L2 [K02886]
rplC (AW19_3536): 50S ribosomal protein L3 [K02906]
rplD (AW19_3537): 50S ribosomal protein L4 [K02926]
rplE (AW19_3548): 50S ribosomal protein L5 [K02931]
rplF (AW19_3551): ribosomal protein L6 [K02933]
rplI (AW19_3769): ribosomal protein L9 [K02939]
rplJ (AW19_2911): 50S ribosomal protein L10 [K02864]
rplK (AW19_2913): ribosomal protein L11 [K02867]
rplL (AW19_2910): ribosomal protein L7/L12 [K02935]
rplM (AW19_2759): ribosomal protein L13 [K02871]
rplN (AW19_3546): ribosomal protein L14 [K02874]
rplO (AW19_3555): ribosomal protein L15 [K02876]
rplP (AW19_3543): ribosomal protein L16 [K02878]
rplQ (AW19_3562): ribosomal protein L17 [K02879]
rplR (AW19_3552): ribosomal protein L18 [K02881]
rplS (AW19_51): ribosomal protein L19 [K02884]
rplT (AW19_1407): ribosomal protein L20 [K02887]
rplU (AW19_3794): ribosomal protein L21 [K02888]
rplV (AW19_3541): ribosomal protein L22 [K02890]
rplW (AW19_3538): 50S ribosomal protein L23 [K02892]
rplX (AW19_3547): ribosomal protein L24 [K02895]
rplY (AW19_1795): 50S ribosomal protein L25 [K02897]
rpmA (AW19_3795): ribosomal protein L27 [K02899]
rpmB (AW19_3142): ribosomal protein L28 [K02902]
rpmC (AW19_3544): ribosomal protein L29 [K02904]
rpmD (AW19_3554): ribosomal protein L30 [K02907]
rpmE (AW19_2073): ribosomal protein L31 [K02909]
rpmE (AW19_3098): ribosomal protein L31 [K02909]
rpmF (AW19_1589): ribosomal protein L32 [K02911]
rpmG (AW19_3141): ribosomal protein L33 [K02913]
rpmH (AW19_3293): ribosomal protein L34 [K02914]
rpmI (AW19_1408): ribosomal protein L35 [K02916]
rpmJ (AW19_2074): ribosomal protein L36 [K02919]
rpmJ (AW19_3557): ribosomal protein L36 [K02919]
